KDO(2)-lipid A biosynthesis in Rheinheimera pacifica

Class: Glycolipid biosynthesis. Proteins placed by automatic annotation (unreviewed entries).

Sub-pathway: KDO(2)-lipid A from CMP-3-deoxy-D-manno-octulosonate and lipid IV(A)
Step 3 of 4: Kdo2-lipid IVA acyltransferase (EC 2.3.1.241). Genes: lpxL (SAMN05660691_03660, A0A1H6N642)
  an alpha-Kdo-(2->4)-alpha-Kdo-(2->6)-lipid IVA + a fatty acyl-[ACP] = an alpha-Kdo-(2->4)-alpha-Kdo-(2->6)-(acyl)-lipid IVA + holo-[ACP] [RHEA:69396]

Not placed at a step:
Other members. Genes: acpP (SAMN05660691_02408, A0A1H6MCW3)
